Sulfur metabolism in Streptomyces nodosus ATCC 14899
Subsystem of EMBL GEMs Streptomyces nodosus ATCC 14899, a genome-scale metabolic model of Streptomyces nodosus ATCC 14899. It holds 6 reactions and 4 genes.
The model file names no subsystems; reactions are grouped by the subsystem or pathway that their identifiers have in BiGG, VMH, KEGG or MetaCyc, so a group may be only a fragment of its pathway.

reaction | equation | compartment | EC | gene rule | PMID
FMNH2 dependent monooxygenase | Reduced FMN + O2 + Taurine → Aminoacetaldehyde + FMN + H+ + H2O + Sulfite | cytosol | - | CP978_RS34275 | -
Aminoacetaldehyde oxidation | Aminoacetaldehyde + H2O + NAD+ → Glycine + 2 H+ + NADH | cytosol | - | exaC | -
Sulfite reductase (ferredoxin dependent) | 8 H+ + Sulfite + 3 Ferredoxin (reduced form 4:2) → 3 H2O + Hydrogen sulfide + 3 Ferredoxin (oxidized form 4:2) | cytosol | - | - | -
MSHAMID | H2O + Bimane conjugated mycothiol (mtb) → 1D-myo-inositol 2-deoxy-D-glucopyranoside + Acetyl-cystine-bimane | cytosol | - | mca | -
Mycothiol synthase | Acetyl-CoA + Cys-1D-myo-inositol 2-deoxy-D-glucopyranoside → CoA + Mycothiol (reduced) | cytosol | - | mshD | -
Metanesulfonate reductase  NADPH2 | 3 H2O + 3 NADP+ + Methanethiol ⇌ 4 H+ + Methanesulfonate + 3 NADPH | cytosol | 1.8.2.2 | - | -